Linoleic acid metabolism in Acidovorax sp. (strain JS42)
Subsystem of Path2Models BMID000000140574, a genome-scale metabolic model of Acidovorax sp. (strain JS42). It holds 3 reactions and 4 genes.
The model assigns no subsystems; reactions are grouped by the KEGG pathway of their KEGG reaction, so a group may be only a fragment of its pathway. Arrows are two-way because the pipeline did not curate directions.

1. 13-HODE:NAD+ oxidoreductase (MNXR42531_i)
   H(+) + NADH(2-) + 13-KODE <-> NAD(+) + 13(S)-HODE  (intracellular)
   Genes: Ajs_1711
   KEGG R07058

2. Linoleoyl-CoA,hydrogen-donor:oxygen oxidoreductase (MNXR60361_i), EC 1.14.19.-, 1.14.19.3
   2 H2O + gamma-linolenate + an oxidized electron acceptor <-> AH2 + linoleate + dioxygen  (intracellular)
   Genes: MetaCyc_GHWE_3101_MONOMER or MetaCyc_GHWE_3430_MONOMER
   KEGG R07063

3. Phosphatidylcholine 2-acylhydrolase (MNXR48787_i), EC 3.1.1.4
   linoleate + 1-acylglycerophosphocholine <-> a 1,2-diacyl-sn-glycero-3-phosphocholine + H2O  (intracellular)
   Genes: Ajs_3867
   KEGG R07064